Organism: Hordeum vulgare
Source: MapMan bin assignment (PLAZA 5.0)

Genes assigned to this bin (1):
- Horvu_MOREX_7H01G359500

MapMan bin: Amino acid metabolism > biosynthesis > pyruvate family > pyruvate-derived amino acids > dihydroxy-acid dehydratase
Identifier: 4.1.3.2.3
Parent bin: Amino acid metabolism > biosynthesis > pyruvate family > pyruvate-derived amino acids
